# Protein modification > lipidation > glycophosphatidylinositol (GPI) anchor addition > GPI transamidase complex > component PIG-K

Organism: Spirodela polyrhiza
Source: MapMan bin assignment (MapMan store resource 545)

Genes assigned to this bin (1):
- spipo23g0003000

Identifier: 18.3.4.2.1
Parent bin: Protein modification > lipidation > glycophosphatidylinositol (GPI) anchor addition > GPI transamidase complex
